A KEGG organism pathway
Organism: Streptomyces niveus (Prokaryotes > Bacteria > Actinomycetota > Streptomyces)
The steps and any description are KEGG's general ones. This genome's genes are matched to them by orthology.

Reaction sequence 1:
1) D-Glyceraldehyde 3-phosphate + Pyruvate <=> 1-Deoxy-D-xylulose 5-phosphate. Pyruvate + D-Glyceraldehyde 3-phosphate <=> 1-Deoxy-D-xylulose 5-phosphate + CO2 (R05636, EC 2.2.1.7). Catalysed by 1-deoxy-D-xylulose-5-phosphate synthase: BBN63_00930, BBN63_06670, BBN63_20080.
2) 1-Deoxy-D-xylulose 5-phosphate => 2-C-Methyl-D-erythritol 4-phosphate. 2-C-Methyl-D-erythritol 4-phosphate + NADP+ <=> 1-Deoxy-D-xylulose 5-phosphate + NADPH + H+ (R05688, EC 1.1.1.267). Catalysed by 1-deoxy-D-xylulose-5-phosphate reductoisomerase: BBN63_08395.
3) 2-C-Methyl-D-erythritol 4-phosphate => 4-(Cytidine 5'-diphospho)-2-C-methyl-D-erythritol. 2-C-Methyl-D-erythritol 4-phosphate + CTP <=> 4-(Cytidine 5'-diphospho)-2-C-methyl-D-erythritol + Diphosphate (R05633, EC 2.7.7.60). Catalysed by 2-C-methyl-D-erythritol 4-phosphate cytidylyltransferase: BBN63_18820.
4) 4-(Cytidine 5'-diphospho)-2-C-methyl-D-erythritol => 2-Phospho-4-(cytidine 5'-diphospho)-2-C-methyl-D-erythritol. 4-(Cytidine 5'-diphospho)-2-C-methyl-D-erythritol + ATP <=> 2-Phospho-4-(cytidine 5'-diphospho)-2-C-methyl-D-erythritol + ADP (R05634, EC 2.7.1.148). Catalysed by 4-diphosphocytidyl-2-C-methyl-D-erythritol kinase: BBN63_20770.
5) 2-Phospho-4-(cytidine 5'-diphospho)-2-C-methyl-D-erythritol => 2-C-Methyl-D-erythritol 2,4-cyclodiphosphate. 2-Phospho-4-(cytidine 5'-diphospho)-2-C-methyl-D-erythritol <=> 2-C-Methyl-D-erythritol 2,4-cyclodiphosphate + CMP (R05637, EC 4.6.1.12). Catalysed by 2-C-methyl-D-erythritol 2,4-cyclodiphosphate synthase: BBN63_18825.
6) 2-C-Methyl-D-erythritol 2,4-cyclodiphosphate => 1-Hydroxy-2-methyl-2-butenyl 4-diphosphate. 2-C-Methyl-D-erythritol 2,4-cyclodiphosphate + 2 Reduced ferredoxin <=> 1-Hydroxy-2-methyl-2-butenyl 4-diphosphate + H2O + 2 Oxidized ferredoxin (R08689, EC 1.17.7.1). Catalysed by (E)-4-hydroxy-3-methylbut-2-enyl-diphosphate synthase: BBN63_08385, BBN63_20075. Alternatively: 1-Hydroxy-2-methyl-2-butenyl 4-diphosphate + H2O + Oxidized flavodoxin <=> 2-C-Methyl-D-erythritol 2,4-cyclodiphosphate + Reduced flavodoxin (R10859, EC 1.17.7.3). Catalysed by (E)-4-hydroxy-3-methylbut-2-enyl-diphosphate synthase: BBN63_08385, BBN63_20075.
7) 1-Hydroxy-2-methyl-2-butenyl 4-diphosphate => Isopentenyl diphosphate. 1-Hydroxy-2-methyl-2-butenyl 4-diphosphate + 2 Reduced ferredoxin + 2 H+ <=> Isopentenyl diphosphate + 2 Oxidized ferredoxin + H2O (R05884, EC 1.17.7.4). Catalysed by 4-hydroxy-3-methylbut-2-en-1-yl diphosphate reductase: BBN63_11290, BBN63_20120.
8) Isopentenyl diphosphate <=> Dimethylallyl diphosphate (R01123, EC 5.3.3.2). Catalysed by isopentenyl-diphosphate Delta-isomerase: BBN63_04515.

Reaction sequence 2:
1) Dimethylallyl diphosphate + Isopentenyl diphosphate => Geranyl diphosphate. Dimethylallyl diphosphate + Isopentenyl diphosphate <=> Diphosphate + Geranyl diphosphate (R01658, EC 2.5.1.1). Catalysed by geranylgeranyl diphosphate synthase, type I: BBN63_00435, BBN63_00910, BBN63_04435, BBN63_06045, BBN63_10480, BBN63_20115, BBN63_29955.
2) Geranyl diphosphate + Isopentenyl diphosphate => trans,trans-Farnesyl diphosphate. Geranyl diphosphate + Isopentenyl diphosphate <=> Diphosphate + trans,trans-Farnesyl diphosphate (R02003, EC 2.5.1.10). Catalysed by geranylgeranyl diphosphate synthase, type I: BBN63_00435, BBN63_00910, BBN63_04435, BBN63_06045, BBN63_10480, BBN63_20115, BBN63_29955.
3) trans,trans-Farnesyl diphosphate + Isopentenyl diphosphate => Geranylgeranyl diphosphate. trans,trans-Farnesyl diphosphate + Isopentenyl diphosphate <=> Diphosphate + Geranylgeranyl diphosphate (R02061, EC 2.5.1.29). Catalysed by geranylgeranyl diphosphate synthase, type I: BBN63_00435, BBN63_00910, BBN63_04435, BBN63_06045, BBN63_10480, BBN63_20115, BBN63_29955.

Further reactions:
Acetyl-CoA <=> Acetoacetyl-CoA. 2 Acetyl-CoA <=> CoA + Acetoacetyl-CoA (R00238, EC 2.3.1.9). Catalysed by acetyl-CoA C-acetyltransferase: BBN63_04610, BBN63_09855, BBN63_21230.
trans-Anhydromevalonate 5-phosphate => Isopentenyl phosphate. trans-Anhydromevalonate 5-phosphate <=> Isopentenyl phosphate + CO2 (R12895, EC 4.1.1.126). Catalysed by flavin prenyltransferase: BBN63_13520.
Geranyl diphosphate + Isopentenyl diphosphate => 2-cis,6-trans-Farnesyl diphosphate. Geranyl diphosphate + Isopentenyl diphosphate <=> 2-cis,6-trans-Farnesyl diphosphate + Diphosphate (R08528, EC 2.5.1.68). Catalysed by short-chain Z-isoprenyl diphosphate synthase: BBN63_11405.
1-Hydroxy-2-methyl-2-butenyl 4-diphosphate => Dimethylallyl diphosphate. Dimethylallyl diphosphate + 2 Oxidized ferredoxin + H2O <=> 1-Hydroxy-2-methyl-2-butenyl 4-diphosphate + 2 Reduced ferredoxin + 2 H+ (R08210, EC 1.17.7.4). Catalysed by 4-hydroxy-3-methylbut-2-en-1-yl diphosphate reductase: BBN63_11290, BBN63_20120.
trans,trans-Farnesyl diphosphate => di-trans,poly-cis-Undecaprenyl diphosphate. trans,trans-Farnesyl diphosphate + 8 Isopentenyl diphosphate <=> di-trans,poly-cis-Undecaprenyl diphosphate + 8 Diphosphate (R06447, EC 2.5.1.31). Catalysed by undecaprenyl diphosphate synthase: BBN63_03265, BBN63_24030.

Name of this pathway: Terpenoid backbone biosynthesis - Streptomyces niveus
KEGG pathway snw00900
Class: Metabolism > Metabolism of terpenoids and polyketides

Modules complete in this genome:
C10-C20 isoprenoid biosynthesis, bacteria (M00364)
C10-C20 isoprenoid biosynthesis, archaea (M00365)
C5 isoprenoid biosynthesis, non-mevalonate pathway (M00096)
